Glycerophospholipid metabolism in Ureibacillus antri

Class: Membrane lipid metabolism. Proteins placed by automatic annotation (unreviewed entries).

Member: glycerol-3-phosphate dehydrogenase [NAD(P)(+)] (EC 1.1.1.94); glycerol-3-phosphate dehydrogenase (NAD(+)) (EC 1.1.1.8). Genes: gpsA (EK386_03810, A0A432LED2)
  sn-glycerol 3-phosphate + NAD(+) = dihydroxyacetone phosphate + NADH + H(+) [RHEA:11092]
  sn-glycerol 3-phosphate + NADP(+) = dihydroxyacetone phosphate + NADPH + H(+) [RHEA:11096]
Member: heptaprenylglyceryl phosphate synthase (EC 2.5.1.n9). Genes: pcrB (EK386_15500, A0A3S0RHQ6)
  sn-glycerol 1-phosphate + all-trans-heptaprenyl diphosphate = 3-heptaprenyl-sn-glycero-1-phosphate + diphosphate [RHEA:33495]
